4-hydroxyphenylacetate degradation in Bergeriella denitrificans

Class: Aromatic compound metabolism. Proteins placed by automatic annotation (unreviewed entries).

Other members. Genes: hpaC (NCTC10295_01869, A0A378UI67)
